TRNA-queuosine biosynthesis in Campylobacter massiliensis

Class: tRNA modification. Proteins placed by automatic annotation (unreviewed entries).

Member: preQ1 synthase (EC 1.7.1.13). Genes: queF (H7R39_05295, A0A842J7Z2)
  7-aminomethyl-7-carbaguanine + 2 NADP(+) = 7-cyano-7-carbaguanine + 2 NADPH + 3 H(+) [RHEA:13409]
Member: tRNA-guanosine(34) preQ1 transglycosylase (EC 2.4.2.29). Genes: tgt (H7R39_08990, A0A842J7E1)
  7-aminomethyl-7-carbaguanine + guanosine(34) in tRNA = 7-aminomethyl-7-carbaguanosine(34) in tRNA + guanine [RHEA:24104]
Member: S-adenosylmethionine:tRNA ribosyltransferase-isomerase (EC 2.4.99.17). Genes: queA (H7R39_07325, A0A842JCA1)
  7-aminomethyl-7-carbaguanosine(34) in tRNA + S-adenosyl-L-methionine = epoxyqueuosine(34) in tRNA + adenine + L-methionine + 2 H(+) [RHEA:32155]
Member: epoxyqueuosine reductase (EC 1.17.99.6). Genes: queH (H7R39_03825, A0A842J8F0)
  epoxyqueuosine(34) in tRNA + AH2 = queuosine(34) in tRNA + A + H2O [RHEA:32159]
